One subsystem of EMBL GEMs Loktanella soesokkakensis CECT 8367, a genome-scale metabolic model of Loktanella soesokkakensis CECT 8367: 8 reactions and 5 genes.
The model file names no subsystems; reactions are grouped by the subsystem or pathway that their identifiers have in BiGG, VMH, KEGG or MetaCyc, so a group may be only a fragment of its pathway.

1. 4 Hydroxyphenylpyruvateoxygen oxidoreductase, EC 1.13.11.27
   3-(4-Hydroxyphenyl)pyruvate + O2 → CO2 + Homogentisate  (cytosol)
   Genes: hppD

2. Homogentisateoxygen 1 2 oxidoreductase  decyclizing, EC 1.13.11.5
   O2 + Homogentisate → H+ + 4 Maleylacetoacetate  (cytosol)
   Genes: WP_085896492.1

3. Maleylacetoacetate isomerase, EC 5.2.1.2
   4 Maleylacetoacetate → 4 Fumarylacetoacetate  (cytosol)
   Genes: CLV79_RS03580

4. Fumarylacetoacetase, EC 3.7.1.2
   H2O + 4 Fumarylacetoacetate → Acetoacetate + Fumarate + H+  (cytosol)
   Genes: fahA

5. 4 carboxy 2 hydroxymuconate 6 semialdehyde dehydrogenase, EC 1.2.1.60
   H2O + NAD+ + 2-Hydroxy-5-carboxymethylmuconate-Semialdehyde → 2 H+ + NADH + 5-Carboxymethyl-2-hydroxymuconate  (cytosol)

6. 5 carboxymethyl 2 hydroxymuconate delta isomerase, EC 5.3.3.10
   5-Carboxymethyl-2-hydroxymuconate → 5-Carboxy-2-oxohept-3-enedioate  (cytosol)

7. 2-hydroxyhepta-2,4-diene-1,7-dioate isomerase
   2-Hydroxyhepta-2-4-dienedioate ⇌ 2-Oxohept-3-ene-1,7-dioate  (cytosol)
   Genes: CLV79_RS11070

8. 2-oxo-hept-3-ene-1,7-dioate hydratase, EC 4.2.1.-
   H2O + 2-Oxohept-3-ene-1,7-dioate → 2,4-Dihydroxyhept-2-enedioate  (cytosol)

Subsystem: Tyrosine metabolism